# Valine, leucine and isoleucine degradation - Actinoallomurus sp. NBC_01490
KEGG pathway actq00280
Organism: Actinoallomurus sp. NBC_01490 (Prokaryotes > Bacteria > Actinomycetota > Actinoallomurus)
The steps and any description are KEGG's general ones. This genome's genes are matched to them by orthology.
Class: Metabolism > Amino acid metabolism

Leucine degradation, leucine => acetoacetate + acetyl-CoA (module M00036, partly present)
1) L-Leucine <=> 4-Methyl-2-oxopentanoate. L-Leucine + 2-Oxoglutarate <=> 4-Methyl-2-oxopentanoate + L-Glutamate (R01090, EC 2.6.1.42). Catalysed by branched-chain amino acid aminotransferase: OG417_16335, OG417_25605.
2) 4-Methyl-2-oxopentanoate + Enzyme N6-(lipoyl)lysine => [Dihydrolipoyllysine-residue (2-methylpropanoyl)transferase] S-(3-methylbutanoyl)dihydrolipoyllysine. 4-Methyl-2-oxopentanoate + Thiamin diphosphate <=> 3-Methyl-1-hydroxybutyl-ThPP + CO2 (R07601, EC 1.2.4.4). Catalysed by 2-oxoisovalerate dehydrogenase E1 component subunit alpha: pdhA (OG417_04325), OG417_32390, pdhA (OG417_36815); 2-oxoisovalerate dehydrogenase E1 component subunit beta: OG417_04330, OG417_32395. Then: 3-Methyl-1-hydroxybutyl-ThPP + Enzyme N6-(lipoyl)lysine <=> [Dihydrolipoyllysine-residue (2-methylpropanoyl)transferase] S-(3-methylbutanoyl)dihydrolipoyllysine + Thiamin diphosphate (R07602, EC 1.2.4.4). Catalysed by 2-oxoisovalerate dehydrogenase E1 component subunit alpha: pdhA, OG417_32390; 2-oxoisovalerate dehydrogenase E1 component subunit beta: OG417_04330, OG417_32395.
3) [Dihydrolipoyllysine-residue (2-methylpropanoyl)transferase] S-(3-methylbutanoyl)dihydrolipoyllysine => 3-Methylbutanoyl-CoA + Enzyme N6-(dihydrolipoyl)lysine. 3-Methylbutanoyl-CoA + Enzyme N6-(dihydrolipoyl)lysine <=> CoA + [Dihydrolipoyllysine-residue (2-methylpropanoyl)transferase] S-(3-methylbutanoyl)dihydrolipoyllysine (R04097, EC 2.3.1.168). Catalysed by 2-oxoisovalerate dehydrogenase E2 component (dihydrolipoyl transacylase): OG417_04335, OG417_25360, OG417_32400.
4) Enzyme N6-(dihydrolipoyl)lysine => Enzyme N6-(lipoyl)lysine. Enzyme N6-(dihydrolipoyl)lysine + NAD+ <=> Enzyme N6-(lipoyl)lysine + NADH + H+ (R07618, EC 1.8.1.4). Catalysed by dihydrolipoyl dehydrogenase: lpdA (OG417_19360), lpdA (OG417_28580).
5) From the product of step 3: 3-Methylbutanoyl-CoA => 3-Methylcrotonyl-CoA. 3-Methylbutanoyl-CoA + FAD <=> 3-Methylcrotonyl-CoA + FADH2 (R04095, EC 1.3.8.7). Catalysed by acyl-CoA dehydrogenase: OG417_21450, OG417_22160, OG417_25895, OG417_30835, OG417_34980, OG417_39315.
6) 3-Methylcrotonyl-CoA => 3-Methylglutaconyl-CoA. Reaction R04138. No gene is listed for this step.
7) 3-Methylglutaconyl-CoA <=> (S)-3-Hydroxy-3-methylglutaryl-CoA. Reaction R02085. No gene is listed for this step.
8) (S)-3-Hydroxy-3-methylglutaryl-CoA => Acetoacetate. (S)-3-Hydroxy-3-methylglutaryl-CoA <=> Acetyl-CoA + Acetoacetate (R01360, EC 4.1.3.4). Catalysed by hydroxymethylglutaryl-CoA lyase: OG417_04235, OG417_06695, OG417_39845, OG417_52190.

Propanoyl-CoA metabolism, propanoyl-CoA => succinyl-CoA (module M00741, partly present)
1) Propanoyl-CoA => (S)-Methylmalonyl-CoA. ATP + Propanoyl-CoA + HCO3- <=> ADP + Orthophosphate + (S)-Methylmalonyl-CoA (R01859, EC 6.4.1.3). Catalysed by acetyl-CoA/propionyl-CoA/long-chain acyl-CoA carboxylase, biotin carboxylase, biotin carboxyl carrier protein: OG417_06490, OG417_13060; acetyl-CoA/propionyl-CoA carboxylase carboxyl transferase subunit: OG417_40740, OG417_42985; propionyl-CoA/long-chain acyl-CoA carboxylase carboxyl transferase subunit: OG417_06615; acyl-CoA carboxylase epsilon subunit: OG417_06610.
2) (S)-Methylmalonyl-CoA <=> (R)-Methylmalonyl-CoA. (R)-Methylmalonyl-CoA <=> (S)-Methylmalonyl-CoA (R02765, EC 5.1.99.1). Catalysed by methylmalonyl-CoA/ethylmalonyl-CoA epimerase: mce (OG417_09910), OG417_32020.
3) (R)-Methylmalonyl-CoA <=> Succinyl-CoA (R00833, EC 5.4.99.2). Catalysed by methylmalonyl-CoA mutase, N-terminal domain: OG417_06345, OG417_13055.

Further reactions
  L-Leucine <=> 4-Methyl-2-oxopentanoate. L-Leucine + H2O + NAD+ <=> 4-Methyl-2-oxopentanoate + Ammonia + NADH + H+ (R01088, EC 1.4.1.9). Catalysed by leucine dehydrogenase: OG417_34470.
  3-Methyl-2-oxobutanoic acid + Thiamin diphosphate => 2-Methyl-1-hydroxypropyl-ThPP. 3-Methyl-2-oxobutanoic acid + Thiamin diphosphate <=> 2-Methyl-1-hydroxypropyl-ThPP + CO2 (R07599, EC 1.2.4.4). Catalysed by 2-oxoisovalerate dehydrogenase E1 component subunit alpha: pdhA, OG417_32390; 2-oxoisovalerate dehydrogenase E1 component subunit beta: OG417_04330, OG417_32395.
  2-Methyl-1-hydroxypropyl-ThPP + Enzyme N6-(lipoyl)lysine <=> [Dihydrolipoyllysine-residue (2-methylpropanoyl)transferase] S-(2-methylpropanoyl)dihydrolipoyllysine + Thiamin diphosphate (R07600, EC 1.2.4.4). Catalysed by 2-oxoisovalerate dehydrogenase E1 component subunit alpha: pdhA, OG417_32390; 2-oxoisovalerate dehydrogenase E1 component subunit beta: OG417_04330, OG417_32395.
  (S)-3-Methyl-2-oxopentanoic acid + Thiamin diphosphate => 2-Methyl-1-hydroxybutyl-ThPP. (S)-3-Methyl-2-oxopentanoic acid + Thiamin diphosphate <=> 2-Methyl-1-hydroxybutyl-ThPP + CO2 (R07603, EC 1.2.4.4). Catalysed by 2-oxoisovalerate dehydrogenase E1 component subunit alpha: pdhA, OG417_32390; 2-oxoisovalerate dehydrogenase E1 component subunit beta: OG417_04330, OG417_32395.
  Enzyme N6-(lipoyl)lysine + 2-Methyl-1-hydroxybutyl-ThPP => [Dihydrolipoyllysine-residue (2-methylpropanoyl)transferase] S-(2-methylbutanoyl)dihydrolipoyllysine + Thiamin diphosphate. 2-Methyl-1-hydroxybutyl-ThPP + Enzyme N6-(lipoyl)lysine <=> [Dihydrolipoyllysine-residue (2-methylpropanoyl)transferase] S-(2-methylbutanoyl)dihydrolipoyllysine + Thiamin diphosphate (R07604, EC 1.2.4.4). Catalysed by 2-oxoisovalerate dehydrogenase E1 component subunit alpha: pdhA, OG417_32390; 2-oxoisovalerate dehydrogenase E1 component subunit beta: OG417_04330, OG417_32395.
  [Dihydrolipoyllysine-residue (2-methylpropanoyl)transferase] S-(2-methylbutanoyl)dihydrolipoyllysine => (S)-2-Methylbutanoyl-CoA + Enzyme N6-(dihydrolipoyl)lysine. (S)-2-Methylbutanoyl-CoA + Enzyme N6-(dihydrolipoyl)lysine <=> CoA + [Dihydrolipoyllysine-residue (2-methylpropanoyl)transferase] S-(2-methylbutanoyl)dihydrolipoyllysine (R03174, EC 2.3.1.168). Catalysed by 2-oxoisovalerate dehydrogenase E2 component (dihydrolipoyl transacylase): OG417_04335, OG417_25360, OG417_32400.
  (S)-2-Methylbutanoyl-CoA => 2-Methylbut-2-enoyl-CoA. (S)-2-Methylbutanoyl-CoA + Acceptor <=> 2-Methylbut-2-enoyl-CoA + Reduced acceptor (R03172, EC 1.3.8.5, 1.3.8.7). Catalysed by acyl-CoA dehydrogenase: OG417_21450, OG417_22160, OG417_25895, OG417_30835, OG417_34980, OG417_39315; short-chain 2-methylacyl-CoA dehydrogenase: OG417_06820.
  2-Methylbut-2-enoyl-CoA => (2S,3S)-3-Hydroxy-2-methylbutanoyl-CoA. (2S,3S)-3-Hydroxy-2-methylbutanoyl-CoA <=> 2-Methylbut-2-enoyl-CoA + H2O (R04204, EC 4.2.1.17). Catalysed by enoyl-CoA hydratase: OG417_16040, OG417_42120.
  2-Methylacetoacetyl-CoA => Propanoyl-CoA + Acetyl-CoA. Propanoyl-CoA + Acetyl-CoA <=> CoA + 2-Methylacetoacetyl-CoA (R00927, EC 2.3.1.16). Catalysed by acetyl-CoA acyltransferase: OG417_15065, OG417_38665, OG417_40415, OG417_46040.
  Acetyl-CoA <=> Acetoacetyl-CoA. 2 Acetyl-CoA <=> CoA + Acetoacetyl-CoA (R00238, EC 2.3.1.16, 2.3.1.9). Catalysed by acetyl-CoA C-acetyltransferase: OG417_15065, OG417_40415, OG417_46040, OG417_08600, OG417_09915, OG417_10535, OG417_43765, OG417_47405; acetyl-CoA acyltransferase: OG417_15065, OG417_38665, OG417_40415, OG417_46040.
  [Dihydrolipoyllysine-residue (2-methylpropanoyl)transferase] S-(2-methylpropanoyl)dihydrolipoyllysine => 2-Methylpropanoyl-CoA + Enzyme N6-(dihydrolipoyl)lysine. 2-Methylpropanoyl-CoA + Enzyme N6-(dihydrolipoyl)lysine <=> CoA + [Dihydrolipoyllysine-residue (2-methylpropanoyl)transferase] S-(2-methylpropanoyl)dihydrolipoyllysine (R02662, EC 2.3.1.168). Catalysed by 2-oxoisovalerate dehydrogenase E2 component (dihydrolipoyl transacylase): OG417_04335, OG417_25360, OG417_32400.
  2-Methylpropanoyl-CoA => 2-Methylprop-2-enoyl-CoA. 2-Methylpropanoyl-CoA + Acceptor <=> 2-Methylprop-2-enoyl-CoA + Reduced acceptor (R02661, EC 1.3.8.5, 1.3.8.7). Catalysed by acyl-CoA dehydrogenase: OG417_21450, OG417_22160, OG417_25895, OG417_30835, OG417_34980, OG417_39315; short-chain 2-methylacyl-CoA dehydrogenase: OG417_06820.
  2-Methylprop-2-enoyl-CoA => (S)-3-Hydroxyisobutyryl-CoA. 2-Methylprop-2-enoyl-CoA + H2O <=> (S)-3-Hydroxyisobutyryl-CoA (R04224, EC 4.2.1.17). Catalysed by enoyl-CoA hydratase: OG417_16040, OG417_42120.
  (S)-3-Hydroxyisobutyrate <=> (S)-Methylmalonate semialdehyde. (S)-3-Hydroxyisobutyrate + NAD+ <=> (S)-Methylmalonate semialdehyde + NADH + H+ (R05066, EC 1.1.1.31). Catalysed by 3-hydroxyisobutyrate dehydrogenase: OG417_00360, OG417_48995.
  (S)-Methylmalonate semialdehyde => Methylmalonate. (S)-Methylmalonate semialdehyde + NAD+ + H2O <=> Methylmalonate + NADH + H+ (R03869, EC 1.2.1.3). Catalysed by aldehyde dehydrogenase (NAD+): OG417_14520, OG417_32140, OG417_36930, OG417_45840.
  3-Methylcrotonyl-CoA <=> 3-Hydroxyisovaleryl-CoA. 3-Hydroxyisovaleryl-CoA <=> 3-Methylcrotonyl-CoA + H2O (R04137, EC 4.2.1.17). Catalysed by enoyl-CoA hydratase: OG417_16040, OG417_42120.
  Acetoacetate <=> Acetoacetyl-CoA. Succinyl-CoA + Acetoacetate <=> Succinate + Acetoacetyl-CoA (R00410, EC 2.8.3.5). Catalysed by 3-oxoacid CoA-transferase subunit A: OG417_33230, OG417_36175, OG417_48660; 3-oxoacid CoA-transferase subunit B: OG417_33235, OG417_36170, OG417_48655.
  Acetoacetate => Acetoacetyl-CoA. ATP + Acetoacetate + CoA <=> AMP + Diphosphate + Acetoacetyl-CoA (R01357, EC 6.2.1.16). Catalysed by acetoacetyl-CoA synthetase: OG417_07655, OG417_21135.
  L-Valine <=> 3-Methyl-2-oxobutanoic acid. L-Valine + 2-Oxoglutarate <=> 3-Methyl-2-oxobutanoic acid + L-Glutamate (R01214, EC 2.6.1.42). Catalysed by branched-chain amino acid aminotransferase: OG417_16335, OG417_25605.
  L-Valine <=> 3-Methyl-2-oxobutanoic acid. L-Valine + H2O + NAD+ <=> 3-Methyl-2-oxobutanoic acid + Ammonia + NADH + H+ (R01434, EC 1.4.1.23, 1.4.1.9). Catalysed by leucine dehydrogenase: OG417_34470; valine dehydrogenase (NAD+): OG417_04540.
  2-Methyl-3-oxopropanoate => Propanoyl-CoA. 2-Methyl-3-oxopropanoate + CoA + NAD+ <=> Propanoyl-CoA + CO2 + NADH + H+ (R00922, EC 1.2.1.27). Catalysed by malonate-semialdehyde dehydrogenase (acetylating) / methylmalonate-semialdehyde dehydrogenase: OG417_17165.
  L-Isoleucine <=> (S)-3-Methyl-2-oxopentanoic acid. L-Isoleucine + 2-Oxoglutarate <=> (S)-3-Methyl-2-oxopentanoic acid + L-Glutamate (R02199, EC 2.6.1.42). Catalysed by branched-chain amino acid aminotransferase: OG417_16335, OG417_25605.
  L-3-Aminoisobutanoate <=> (S)-Methylmalonate semialdehyde. L-3-Aminoisobutanoate + 2-Oxoglutarate <=> (S)-Methylmalonate semialdehyde + L-Glutamate (R04188, EC 2.6.1.22). Catalysed by 4-aminobutyrate aminotransferase / (S)-3-amino-2-methylpropionate transaminase / 5-aminovalerate transaminase: gabT (OG417_31420).
